A KEGG organism pathway
Organism: Phaeobacter sp. G2 (Prokaryotes > Bacteria > Alphaproteobacteria > Phaeobacter)
Genes are placed on KEGG's reference pathway by orthology. The organism may not use every step.

## Genes
  secY (N1037_18275): (GenBank) preprotein translocase subunit SecY [K03076]
  secE (N1037_03225): (GenBank) preprotein translocase subunit SecE [K03073]
  secG (N1037_15800): (GenBank) preprotein translocase subunit SecG [K03075]
  secD (N1037_10805): (GenBank) protein translocase subunit SecD [K03072]
  secF (N1037_10810): (GenBank) protein translocase subunit SecF [K03074]
  yajC (N1037_10800): (GenBank) preprotein translocase subunit YajC [K03210]
  yidC (N1037_18145): (GenBank) membrane protein insertase YidC [K03217]
  secA (N1037_00590): (GenBank) preprotein translocase subunit SecA [K03070; EC 7.4.2.8]
  secB (N1037_00895): (GenBank) protein-export chaperone SecB [K03071]
  ffh (N1037_02440): (GenBank) signal recognition particle protein [K03106; EC 3.6.5.4]
  ftsY (N1037_15665): (GenBank) signal recognition particle-docking protein FtsY [K03110]
  N1037_09530: twin-arginine translocase TatA/TatE family subunit [K03116]
  tatB (N1037_09535): (GenBank) Sec-independent protein translocase protein TatB [K03117]
  N1037_09540: twin-arginine translocase subunit TatC [K03118]
  lepB (N1037_03040): (GenBank) signal peptidase I [K03100; EC 3.4.21.89]
  lepB (N1037_16360): (GenBank) signal peptidase I [K03100; EC 3.4.21.89]
  lspA (N1037_19520): (GenBank) signal peptidase II [K03101; EC 3.4.23.36]

This pathway is Protein export - Phaeobacter sp. G2.
KEGG pathway phae03060
Class: Genetic Information Processing > Folding, sorting and degradation

The protein export is the active transport of proteins from the cytoplasm to the exterior of the cell, or to the periplasmic compartment in Gram-negative bacteria. The sec dependent pathway is the general protein export system that transports newly synthesized proteins into or across the cell membrane. The translocation channel is formed from a conserved trimeric membrane protein complex, called the Sec61/SecY complex. The twin-arginine translocation (Tat) pathway is another protein transport system that transports folded proteins in bacteria, archaea, and chloroplasts. Many Tat systems comprise three functionally different membrane proteins, TatA, TatB, and TatC, but TatA and TatE seem to have overlapping functions, with TatA having by far the more important role.
